Clusters of the STRING functional association network
Organism: Trypanosoma theileri
Each line gives the genes, then the name.

TM35_000371940, TM35_000074060, TM35_000021200, TM35_000032020, TM35_000021540, TM35_000034360, TM35_000025230, TM35_000023290 -> Mixed, incl. NAD(P)-binding domain, and Glucuronidation
TM35_000421050, TM35_000201450, TM35_000221990, TM35_000132290, TM35_000132760, TM35_000122030, TM35_000051940, TM35_000051690, TM35_000043080, TM35_000044090, TM35_000034460 -> Galactose catabolism, and UDPGP family
TM35_000201450, TM35_000132760, TM35_000122030, TM35_000051690, TM35_000044090, TM35_000034460 -> Galactose catabolism, and UDPGP family
TM35_000381460, TM35_000342330, TM35_000242450, TM35_000142040, TM35_000071700, TM35_000071710, TM35_000063210, TM35_000052780, TM35_000052770, TM35_000022570, TM35_000017280 -> Amino acid salvage, and Spermine metabolic process
TM35_000381460, TM35_000342330, TM35_000242450, TM35_000142040, TM35_000063210 -> Amino acid salvage
TM35_000491160, TM35_000401500, TM35_000352000, TM35_000342540, TM35_000342200, TM35_000351330, TM35_000351830, TM35_000301140, TM35_000311340, TM35_000342120, TM35_000301290, TM35_000241560, TM35_000252190, TM35_000231880, TM35_000261120, TM35_000251950, TM35_000221270, TM35_000221760, TM35_000212830, TM35_000212840, TM35_000191080, TM35_000201820, TM35_000181040, TM35_000182700, TM35_000161800, TM35_000142390, TM35_000142000, TM35_000112490, TM35_000122340, TM35_000122350, TM35_000123140, TM35_000092920, TM35_000081020, TM35_000081000, TM35_000081990, TM35_000102480, TM35_000081010, TM35_000083620, TM35_000084600, TM35_000074050, TM35_000062480, TM35_000041890, TM35_000042890, TM35_000031050, TM35_000034570, TM35_000022640, TM35_000023520, TM35_000034030, TM35_000011140, TM35_000011150, TM35_000012940, TM35_000011820, TM35_000023950, TM35_000015760, TM35_000016470 -> Metabolism of nucleotides, and UTP metabolic process
TM35_000401500, TM35_000352000, TM35_000342540, TM35_000342200, TM35_000351830, TM35_000301140, TM35_000311340, TM35_000342120, TM35_000301290, TM35_000241560, TM35_000252190, TM35_000251950, TM35_000221270, TM35_000221760, TM35_000212830, TM35_000212840, TM35_000191080, TM35_000201820, TM35_000181040, TM35_000182700, TM35_000161800, TM35_000142390, TM35_000142000, TM35_000112490, TM35_000122340, TM35_000122350, TM35_000123140, TM35_000092920, TM35_000081020, TM35_000081000, TM35_000081990, TM35_000102480, TM35_000081010, TM35_000083620, TM35_000074050, TM35_000062480, TM35_000041890, TM35_000042890, TM35_000031050, TM35_000022640, TM35_000023520, TM35_000034030, TM35_000011140, TM35_000011150, TM35_000011820, TM35_000023950, TM35_000015760, TM35_000016470 -> Metabolism of nucleotides, and UTP metabolic process
TM35_000401500, TM35_000342540, TM35_000342200, TM35_000311340, TM35_000301290, TM35_000241560, TM35_000252190, TM35_000221760, TM35_000161800, TM35_000142390, TM35_000142000, TM35_000112490, TM35_000092920, TM35_000081020, TM35_000102480, TM35_000081010, TM35_000062480, TM35_000042890, TM35_000023520, TM35_000034030, TM35_000011140, TM35_000011820, TM35_000015760 -> Phosphotransferase activity, phosphate group as acceptor, and GDP metabolic process
TM35_000342200, TM35_000311340, TM35_000301290, TM35_000241560, TM35_000252190, TM35_000221760, TM35_000161800, TM35_000142390, TM35_000142000, TM35_000112490, TM35_000092920, TM35_000062480, TM35_000042890, TM35_000023520, TM35_000034030, TM35_000011140, TM35_000011820, TM35_000015760 -> Mixed, incl. Pyrimidine nucleoside triphosphate metabolic process, and GDP metabolic process
TM35_000342200, TM35_000301290, TM35_000241560, TM35_000252190, TM35_000221760, TM35_000161800, TM35_000142390, TM35_000092920, TM35_000042890, TM35_000023520, TM35_000011140, TM35_000011820, TM35_000015760 -> CTP metabolic process, and GDP metabolic process
TM35_000342200, TM35_000241560, TM35_000252190, TM35_000161800, TM35_000092920, TM35_000023520, TM35_000011820 -> Mixed, incl. GDP metabolic process, and Nucleoside diphosphate kinase
TM35_000311340, TM35_000142000, TM35_000112490, TM35_000062480, TM35_000034030 -> Deoxyribonucleotide biosynthetic process, and Sdc1/DPY30
TM35_000352000, TM35_000351830, TM35_000301140, TM35_000342120, TM35_000251950, TM35_000221270, TM35_000212830, TM35_000212840, TM35_000191080, TM35_000201820, TM35_000182700, TM35_000122340, TM35_000122350, TM35_000123140, TM35_000081990, TM35_000074050, TM35_000041890, TM35_000031050, TM35_000011150, TM35_000023950, TM35_000016470 -> Purine nucleoside monophosphate biosynthetic process, and Adenylate kinase/UMP-CMP kinase
TM35_000352000, TM35_000351830, TM35_000301140, TM35_000342120, TM35_000251950, TM35_000221270, TM35_000212840, TM35_000191080, TM35_000201820, TM35_000122340, TM35_000122350, TM35_000081990, TM35_000031050 -> Purine nucleoside monophosphate biosynthetic process, and IMP dehydrogenase/GMP reductase
TM35_000351830, TM35_000301140, TM35_000221270, TM35_000191080, TM35_000201820, TM35_000122340, TM35_000081990, TM35_000031050 -> Purine biosynthesis, and IMP salvage
TM35_000342130, TM35_000292350, TM35_000173050, TM35_000092720, TM35_000043310 -> Mixed, incl. XPC-binding domain, and Protein ADP-ribosylation
TM35_000212830, TM35_000074050, TM35_000041890, TM35_000011150, TM35_000016470 -> Adenosine kinase, and AMP salvage
TM35_000351330, TM35_000261120, TM35_000084600, TM35_000034570, TM35_000012940 -> Adenylyl- / guanylyl cyclase, catalytic domain, and 35-cyclic nucleotide phosphodiesterase, conserved site
TM35_003161000, TM35_000401090, TM35_000401330, TM35_000361740, TM35_000311310, TM35_000251060, TM35_000251850, TM35_000202260, TM35_000171360, TM35_000123080, TM35_000042640 -> Mixed, incl. Pyrimidine salvage, and 2-deoxyribonucleotide biosynthetic process
TM35_003161000, TM35_000251850, TM35_000202260, TM35_000171360, TM35_000123080, TM35_000042640 -> Cytidine and deoxycytidylate deaminase domain, and Pyrimidine salvage
TM35_000401090, TM35_000401330, TM35_000361740, TM35_000311310, TM35_000251060 -> 2-deoxyribonucleotide biosynthetic process, and DNA synthesis
TM35_000441440, TM35_000371920, TM35_000361300, TM35_000292370, TM35_000251470, TM35_000212620, TM35_000201140, TM35_000201200, TM35_000212740, TM35_000182090, TM35_000171840, TM35_000162950, TM35_000162490, TM35_000131790, TM35_000131660, TM35_000132990, TM35_000083500, TM35_000074980, TM35_000062090, TM35_000062390, TM35_000053900, TM35_000064540, TM35_000043620, TM35_000022780, TM35_000022410, TM35_000023010, TM35_000014750, TM35_000014100 -> Mixed, incl. Nicotinate and nicotinamide metabolism, and Inositol monophosphatase-like
TM35_000371920, TM35_000361300, TM35_000251470, TM35_000212620, TM35_000201200, TM35_000212740, TM35_000171840, TM35_000131660, TM35_000132990, TM35_000083500, TM35_000062090, TM35_000064540, TM35_000043620, TM35_000022780, TM35_000023010, TM35_000014750 -> Nicotinate and nicotinamide metabolism, and Synthesis of GDP-mannose
TM35_000361300, TM35_000201200, TM35_000212740, TM35_000171840, TM35_000014750 -> Pyridine nucleotide biosynthetic process, and Sir2 family
TM35_000371920, TM35_000131660, TM35_000132990, TM35_000064540, TM35_000043620, TM35_000022780, TM35_000023010 -> Mixed, incl. Synthesis of GDP-mannose, and Purine catabolism
TM35_000191060, TM35_000172270, TM35_000162040, TM35_000083390, TM35_000025350 -> mRNA capping enzyme, and mRNA capping enzyme, C-terminal
TM35_000441440, TM35_000292370, TM35_000201140, TM35_000182090, TM35_000162950, TM35_000162490, TM35_000131790, TM35_000074980, TM35_000062390, TM35_000053900, TM35_000022410, TM35_000014100 -> Mixed, incl. Inositol monophosphatase-like, and Histidine triad, conserved site
TM35_000441440, TM35_000292370, TM35_000162950, TM35_000131790, TM35_000062390 -> Histidine triad, conserved site, and Response of Mtb to phagocytosis
TM35_000201140, TM35_000182090, TM35_000074980, TM35_000053900, TM35_000022410 -> Inositol biosynthetic process, and AAA domain
TM35_000231360, TM35_000181050, TM35_000131110, TM35_000073650, TM35_000045420 -> Possible lysine decarboxylase, and PLP-binding barrel
TM35_000381110, TM35_000351990, TM35_000272230, TM35_000065030, TM35_000032490 -> Lipoic acid metabolism, and trans-2-enoyl-CoA reductase (NADPH) activity
TM35_001131050, TM35_000541080, TM35_000481500, TM35_000411540, TM35_000441350, TM35_000371980, TM35_000361750, TM35_000361070, TM35_000411600, TM35_000361480, TM35_000401770, TM35_000331140, TM35_000331440, TM35_000292120, TM35_000242710, TM35_000171010, TM35_000211290, TM35_000181380, TM35_000182280, TM35_000161350, TM35_000192440, TM35_000182670, TM35_000131490, TM35_000132070, TM35_000152910, TM35_000132670, TM35_000122500, TM35_000111450, TM35_000101800, TM35_000102230, TM35_000091270, TM35_000091780, TM35_000093150, TM35_000093350, TM35_000091290, TM35_000083220, TM35_000071220, TM35_000071620, TM35_000072220, TM35_000074110, TM35_000064610, TM35_000064300, TM35_000052930, TM35_000041380, TM35_000045160, TM35_000032150, TM35_000033070, TM35_000044970, TM35_000033450, TM35_000032630, TM35_000016110 -> Mixed, incl. Steroid metabolic process, and Isoprenoid biosynthetic process
TM35_001131050, TM35_000541080, TM35_000411540, TM35_000441350, TM35_000361070, TM35_000411600, TM35_000361480, TM35_000401770, TM35_000331140, TM35_000331440, TM35_000292120, TM35_000242710, TM35_000171010, TM35_000211290, TM35_000181380, TM35_000182280, TM35_000161350, TM35_000192440, TM35_000182670, TM35_000131490, TM35_000152910, TM35_000132670, TM35_000122500, TM35_000111450, TM35_000102230, TM35_000091780, TM35_000093150, TM35_000093350, TM35_000091290, TM35_000083220, TM35_000071220, TM35_000071620, TM35_000072220, TM35_000074110, TM35_000052930, TM35_000041380, TM35_000045160, TM35_000033070, TM35_000033450, TM35_000032630, TM35_000016110 -> Mixed, incl. Steroid metabolic process, and Isoprenoid biosynthetic process
TM35_001131050, TM35_000541080, TM35_000411540, TM35_000441350, TM35_000361070, TM35_000411600, TM35_000361480, TM35_000401770, TM35_000242710, TM35_000171010, TM35_000211290, TM35_000182280, TM35_000161350, TM35_000192440, TM35_000182670, TM35_000131490, TM35_000152910, TM35_000102230, TM35_000091780, TM35_000093150, TM35_000093350, TM35_000083220, TM35_000071620, TM35_000072220, TM35_000052930, TM35_000041380, TM35_000033450, TM35_000032630, TM35_000016110 -> Steroid metabolic process, and Isoprenoid biosynthetic process
TM35_001131050, TM35_000441350, TM35_000361070, TM35_000411600, TM35_000361480, TM35_000401770, TM35_000171010, TM35_000161350, TM35_000131490, TM35_000102230, TM35_000091780, TM35_000093350, TM35_000083220, TM35_000072220, TM35_000052930, TM35_000016110 -> Steroid biosynthesis, and 3-beta-hydroxy-delta5-steroid dehydrogenase activity
TM35_001131050, TM35_000441350, TM35_000361070, TM35_000411600, TM35_000361480, TM35_000401770, TM35_000171010, TM35_000161350, TM35_000131490, TM35_000091780, TM35_000093350 -> Steroid biosynthesis
TM35_001131050, TM35_000441350, TM35_000361070, TM35_000361480, TM35_000161350 -> Steroid biosynthesis
TM35_000401770, TM35_000171010, TM35_000131490, TM35_000091780, TM35_000093350 -> Steroid biosynthesis
TM35_000541080, TM35_000411540, TM35_000242710, TM35_000211290, TM35_000182280, TM35_000192440, TM35_000182670, TM35_000152910, TM35_000093150, TM35_000071620, TM35_000041380, TM35_000033450, TM35_000032630 -> Isoprenoid biosynthetic process, and Protein farnesyltransferase complex
TM35_000541080, TM35_000211290, TM35_000192440, TM35_000093150, TM35_000032630 -> Protein farnesyltransferase complex, and Polyprenyl synthetase
